DCP2: predicted functional interactions
Reactome functional interaction network. Organism: Homo sapiens.

- DCP2 has a predicted functional interaction (classifier score) with CNOT7 (0.89), PNRC2 (0.89), UPF1 (0.93), UPF2 (0.89).